Organism: Anser cygnoides. Proteins placed by automatic annotation (unreviewed entries).

Sub-pathway: CTP from UDP
Step 2 of 2: CTP synthase (glutamine hydrolyzing) (EC 6.3.4.2). Genes: CTPS1 (A0A8B9D665), ENSACDG00005002728.1 (A0A8B9DBQ6)
  UTP + L-glutamine + ATP + H2O = CTP + L-glutamate + ADP + phosphate + 2 H(+) [RHEA:26426]

Pathway: CTP biosynthesis via de novo pathway (pyrimidine metabolism) in Anser cygnoides.
